A KEGG organism pathway
Organism: Mycobacterium canettii CIPT 140070017 (Prokaryotes > Bacteria > Actinomycetota > Mycobacterium)
Genes are placed on KEGG's reference pathway by orthology. The organism may not use every step.

[Reactions]
* Geranylgeranyl diphosphate => Prephytoene diphosphate. 2 Geranylgeranyl diphosphate <=> Diphosphate + Prephytoene diphosphate (R02065, EC 2.5.1.32). Catalysed by 15-cis-phytoene synthase: phyA (BN45_70040).
* Prephytoene diphosphate => 15-cis-Phytoene. Prephytoene diphosphate <=> Diphosphate + 15-cis-Phytoene (R04218, EC 2.5.1.32). Catalysed by 15-cis-phytoene synthase: phyA.
* Prephytoene diphosphate => 15-cis-Phytoene. Prephytoene diphosphate <=> all-trans-Phytoene + Diphosphate (R07270, EC 2.5.1.32). Catalysed by 15-cis-phytoene synthase: phyA.

[Compounds on the reference map, across all species]
Geranylgeranyl diphosphate; trans,trans-Farnesyl diphosphate; beta-Carotene; Prephytoene diphosphate; Presqualene diphosphate; all-trans-Phytoene; all-trans-Phytofluene; 15-cis-Phytoene; all-trans-zeta-Carotene; all-trans-Neurosporene; Lycopene; alpha-Carotene; beta-Zeacarotene; gamma-Carotene; Abscisate; Zeaxanthin; Antheraxanthin; Astaxanthin; Canthaxanthin; Capsanthin; Capsorubin; delta-Carotene; Zeinoxanthin; beta-Cryptoxanthin; Echinenone; Lutein; Neoxanthin; Neurosporaxanthin; Torulene; Violaxanthin; Strigol; Phaseic acid; 9'-cis-Neoxanthin; 9-cis-Violaxanthin; Xanthoxin; Xanthoxic acid; Abscisic aldehyde; Abscisic alcohol; 8'-Hydroxyabscisate; 9,9'-dicis-zeta-Carotene; 7,9,7',9'-tetracis-Lycopene; 1'-Hydroxy-gamma-carotene; 1'-Hydroxytorulene; 1'-Hydroxy-gamma-carotene glucoside; 1'-Hydroxy-gamma-carotene glucoside ester; 3,4-Dehydrolycopene; 3,4-Dehydrorhodopin; Anhydrorhodovibrin; Rhodovibrin; Hydroxyspirilloxanthin; Spirilloxanthin; 2-Ketospirilloxanthin; 2,2'-Diketospirilloxanthin; 3,4-Dihydroanhydrorhodovibrin; 3',4'-Dihydrorhodovibrin; 3,4,3',4'-Tetrahydrospirilloxanthin; Chloroxanthin; 3,4-Dihydrospheroidene; Demethylspheroidene; Spheroidene; Hydroxyspheroidene; Spheroidenone; Hydroxyspheroidenone; Chlorobactene; Hydroxychlorobactene; Hydroxychlorobactene glucoside; Hydroxychlorobactene glucoside ester; (2'S)-Deoxymyxol 2'-(2,4-di-O-methyl-alpha-L-fucoside); (3R,2'S)-Myxol 2'-(2,4-di-O-methyl-alpha-L-fucoside); (2'S)-Deoxymyxol 2'-alpha-L-fucoside; (3R,2'S)-Myxol 2'-alpha-L-fucoside; (3S,2'S)-4-Ketomyxol 2'-alpha-L-fucoside; Isorenieratene; 3'-Hydroxyechinenone; 3-Hydroxyechinenone; Phoenicoxanthin; Adonixanthin; Zeaxanthin diglucoside; Abscisic acid glucose ester; Dihydrophaseic acid; alpha-Cryptoxanthin; Thermocryptoxanthin; Thermozeaxanthin; Thermobiszeaxanthin; 4,4'-Diapophytoene; 4,4'-Diaponeurosporene; 4,4'-Diaponeurosporenic acid; Glucosyl-4,4'-diaponeurosporenoate; Staphyloxanthin; Rhodopinal; Rhodopinal glucoside; (2S,2'S)-Oscillol; (2S,2'S)-Oscillol 2,2'-di(alpha-L-fucoside); epsilon-Carotene; R.g.-Keto I; R.g.-Keto III; Thiothece-474; Okenone; Caloxanthin; Nostoxanthin; 7,8-Dihydro-beta-carotene; beta-Isorenieratene; Astaxanthin diester; Strigolactone ABC-rings; 5-Deoxystrigol; 7,9,9'-tricis-Neurosporene; 9,15,9'-tricis-zeta-Carotene; 15,9'-dicis-Phytofluene; 1-Hydroxy-1,2-dihydrolycopene; 4,4'-Diapolycopene; 4,4'-Diapolycopenedial; 4'-Apo-beta,psi-caroten-4'-al; 9-cis-beta-Carotene; 9-cis-10'-Apo-beta-carotenal; Carlactone; 4,4'-Diapolycopene-4,4'-dioate; Dihydroisopentenyldehydrorhodopin; Isopentenyldehydrorhodopin; Dihydrobisanhydrobacterioruberin; 1'-Hydroxy-1',2'-dihydro-beta,psi-caroten-4'-one; Bisanhydrobacterioruberin; Monoanhydrobacterioruberin; Bacterioruberin

Name of this pathway: Carotenoid biosynthesis - Mycobacterium canettii CIPT 140070017
KEGG pathway mcz00906
Class: Metabolism > Metabolism of terpenoids and polyketides

[Related pathways]
* Terpenoid backbone biosynthesis
